# Propanoate metabolism - Mycoplasmopsis gallopavonis
KEGG pathway mgal00640
Organism: Mycoplasmopsis gallopavonis (Prokaryotes > Bacteria > Mycoplasmatota > Mycoplasmopsis)
Genes are placed on KEGG's reference pathway by orthology. The organism may not use every step.
Class: Metabolism > Carbohydrate metabolism

## Reactions
* Propanoate <=> Propanoyl phosphate. ATP + Propanoate <=> ADP + Propanoyl phosphate (R01353, EC 2.7.2.1). Catalysed by acetate kinase: ackA (NCTC10186_00387).
